Pathway: Oxidative phosphorylation - Komagataeibacter rhaeticus
KEGG pathway kre00190
Organism: Komagataeibacter rhaeticus (Prokaryotes > Bacteria > Alphaproteobacteria > Komagataeibacter)
Derived from the reference map by orthology, which does not show that the pathway is active here.
Class: Metabolism > Energy metabolism

Reactions:
* Succinate + Quinone => Fumarate + Hydroquinone. Quinone + Succinate <=> Hydroquinone + Fumarate (R02164, EC 1.3.5.1). Catalysed by succinate dehydrogenase flavoprotein subunit: GWK63_00800; succinate dehydrogenase iron-sulfur subunit: GWK63_00795; succinate dehydrogenase cytochrome b subunit: sdhC (GWK63_00810); succinate dehydrogenase membrane anchor subunit: sdhD (GWK63_00805).
* Ubiquinone + NADH + H+ => Ubiquinol + NAD+. Ubiquinone + NADH + H+ + 4 H+ <=> Ubiquinol + NAD+ + 4 H+ (R11945, EC 7.1.1.2). Catalysed by NADH-quinone oxidoreductase subunit A: GWK63_10260; NADH-quinone oxidoreductase subunit B: GWK63_10255; NADH-quinone oxidoreductase subunit C: GWK63_10250; NADH-quinone oxidoreductase subunit D: GWK63_10245; NADH-quinone oxidoreductase subunit E: GWK63_10240; NADH-quinone oxidoreductase subunit F: nuoF (GWK63_10235); NADH-quinone oxidoreductase subunit G: GWK63_10230; NADH-quinone oxidoreductase subunit H: nuoH (GWK63_10225); NADH-quinone oxidoreductase subunit I: nuoI (GWK63_10220); NADH-quinone oxidoreductase subunit J: GWK63_10215; NADH-quinone oxidoreductase subunit K: nuoK (GWK63_10210); NADH-quinone oxidoreductase subunit L: nuoL (GWK63_10205); NADH-quinone oxidoreductase subunit M: GWK63_12200; NADH-quinone oxidoreductase subunit N: nuoN (GWK63_10200).

Other genes on the map:
* GWK63_06225: NAD(P)/FAD-dependent oxidoreductase [K03885; EC 1.6.5.9]
* GWK63_11765: NAD(P)/FAD-dependent oxidoreductase [K03885; EC 1.6.5.9]
* petA (GWK63_13890): ubiquinol-cytochrome c reductase iron-sulfur subunit [K00411; EC 7.1.1.8]
* GWK63_03875: cytochrome c1 [K00413]
* GWK63_14480: cytochrome b [K00410]
* GWK63_03750: protoheme IX farnesyltransferase [K02257; EC 2.5.1.141]
* cyoD (GWK63_03980): cytochrome o ubiquinol oxidase subunit IV [K02300]
* GWK63_03745: cytochrome oxidase [K02274; EC 7.1.1.9]
* GWK63_00540: heme A synthase [K02259; EC 1.17.99.9]
* cyoC (GWK63_03975): cytochrome o ubiquinol oxidase subunit III [K02299]
* cyoB (GWK63_03970): cytochrome o ubiquinol oxidase subunit I [K02298; EC 7.1.1.3]
* cyoA (GWK63_03965): ubiquinol oxidase subunit II [K02297; EC 7.1.1.3]
* GWK63_14685: cytochrome bd-I ubiquinol oxidase subunit CydA [K00425; EC 7.1.1.7]
* GWK63_15700: cytochrome ubiquinol oxidase subunit I [K00425; EC 7.1.1.7]
* cydB (GWK63_14690): cytochrome d ubiquinol oxidase subunit II [K00426; EC 7.1.1.7]
* cydB (GWK63_15705): cytochrome d ubiquinol oxidase subunit II [K00426; EC 7.1.1.7]
* GWK63_08365: c-type cytochrome [K08738]
* GWK63_13155: F0F1 ATP synthase subunit alpha [K02111; EC 7.1.2.2, 7.2.2.1]
* atpD (GWK63_13145): F0F1 ATP synthase subunit beta [K02112; EC 7.1.2.2, 7.2.2.1]
* GWK63_13150: F0F1 ATP synthase subunit gamma [K02115]
* GWK63_13160: F0F1 ATP synthase subunit delta [K02113]
* atpC (GWK63_13140): ATP synthase F1 subunit epsilon [K02114]
* GWK63_14530: F0F1 ATP synthase subunit A [K02108]
* GWK63_14515: F0F1 ATP synthase subunit B [K02109]
* GWK63_14520: hypothetical protein [K02109]
* GWK63_14525: ATP synthase subunit C [K02128]
* ppa (GWK63_01130): inorganic diphosphatase [K01507; EC 3.6.1.1]
* GWK63_04080: RNA degradosome polyphosphate kinase [K00937; EC 2.7.4.1]
* ppk2 (GWK63_06285): polyphosphate kinase 2 [K22468; EC 2.7.4.34]

Modules complete in this genome:
* NADH:quinone oxidoreductase, prokaryotes (M00144)
* Succinate dehydrogenase, prokaryotes (M00149)
* Cytochrome bc1 complex respiratory unit (M00151)
* Cytochrome o ubiquinol oxidase (M00417)
